(R)-pantothenate biosynthesis in Thermotoga petrophila RKU-10

Class: Cofactor biosynthesis. Proteins placed by automatic annotation (unreviewed entries).

Sub-pathway: (R)-pantoate from 3-methyl-2-oxobutanoate
Step 1 of 2: 3-methyl-2-oxobutanoate hydroxymethyltransferase (EC 2.1.2.11). Genes: panB (Tnap_1079, D2C880)
  (6R)-5,10-methylene-5,6,7,8-tetrahydrofolate + 3-methyl-2-oxobutanoate + H2O = 2-dehydropantoate + (6S)-5,6,7,8-tetrahydrofolate [RHEA:11824]

Sub-pathway: beta-alanine from L-aspartate
Step 1 of 1: aspartate 1-decarboxylase (EC 4.1.1.11). Genes: panD (Tnap_1805, D2C561)
  L-aspartate + H(+) = beta-alanine + CO2 [RHEA:19497]

Sub-pathway: (R)-pantothenate from (R)-pantoate and beta-alanine
Step 1 of 1: pantoate--beta-alanine ligase (AMP-forming) (EC 6.3.2.1). Genes: panC (Tnap_1690, D2C4V4)
  (R)-pantoate + beta-alanine + ATP = (R)-pantothenate + AMP + diphosphate + H(+) [RHEA:10912]
